7-cyano-7-deazaguanine biosynthesis in Halorarum halophilum

Class: Purine metabolism. Proteins placed by automatic annotation (unreviewed entries).

Member: 7-carboxy-7-deazaguanine synthase (EC 4.3.99.3). Genes: queE (HUG10_01395, A0A7D5K5X6)
  6-carboxy-5,6,7,8-tetrahydropterin + H(+) = 7-carboxy-7-carbaguanine + NH4(+) [RHEA:27974]
Member: 7-cyano-7-deazaguanine synthase (EC 6.3.4.20). Genes: queC (HUG10_01390, A0A7D5GXK7)
  7-carboxy-7-carbaguanine + NH4(+) + 2 ATP = 7-cyano-7-carbaguanine + 2 AMP + 2 diphosphate + 2 H(+) [RHEA:27982]
